5-phospho-alpha-D-ribose 1-diphosphate biosynthesis in Asticcacaulis biprosthecium C19

Class: Metabolic intermediate biosynthesis. Proteins placed by automatic annotation (unreviewed entries).

Sub-pathway: 5-phospho-alpha-D-ribose 1-diphosphate from D-ribose 5-phosphate (route I)
Step 1 of 1: ribose-phosphate diphosphokinase (EC 2.7.6.1). Genes: prs (ABI_41100, F4QSG7)
  D-ribose 5-phosphate + ATP = 5-phospho-alpha-D-ribose 1-diphosphate + AMP + H(+) [RHEA:15609]
